# Toluene degradation - Clavibacter phaseoli
KEGG pathway cpha00623
Organism: Clavibacter phaseoli (Prokaryotes > Bacteria > Actinomycetota > Clavibacter)
Projected from a reference pathway through KEGG orthologs, so not all of it need apply to this organism.
Class: Metabolism > Xenobiotics biodegradation and metabolism

## Reactions
- 3-Chloro-2-methyldienelactone => 3-Chloro-2-methylmaleylacetate. 3-Chloro-2-methyldienelactone + H2O <=> 3-Chloro-2-methylmaleylacetate (R09220, EC 3.1.1.45). Catalysed by carboxymethylenebutenolidase: FGI33_05625, FGI33_13435.
- 2-Chloro-5-methyl-cis-dienelactone => 2-Chloro-5-methylmaleylacetate. 2-Chloro-5-methyl-cis-dienelactone + H2O <=> 2-Chloro-5-methylmaleylacetate (R09222, EC 3.1.1.45). Catalysed by carboxymethylenebutenolidase: FGI33_05625, FGI33_13435.
